A KEGG organism pathway
Organism: Pseudobutyrivibrio xylanivorans (Prokaryotes > Bacteria > Clostridia > Pseudobutyrivibrio)
The steps and any description are KEGG's general ones. This genome's genes are matched to them by orthology.

Interactions and regulation (reference wiring, genes placed by orthology)
Key: -> activation, -| inhibition, => induced expression, =| repressed expression, --- binding, -+- dissociation, ..> indirect effect, -/- lost interaction, ... state change.
the complex of FXF36_11780 [cheA] + FXF36_06910 [mcp] group (FXF36_06910 [mcp], FXF36_07105 [mcp], FXF36_04160 [mcp], FXF36_08230 [mcp], FXF36_08245 [mcp], FXF36_08315 [mcp], FXF36_04250 [mcp], FXF36_04260 [mcp], FXF36_04275 [mcp], FXF36_08895 [mcp], FXF36_08930 [mcp], FXF36_04750 [mcp], FXF36_09175 [mcp], FXF36_05230 [mcp], FXF36_13170 [mcp], FXF36_13415 [mcp], FXF36_01905 [mcp], FXF36_10010 [mcp], FXF36_13985 [mcp], FXF36_14030 [mcp], FXF36_06795 [mcp]) + FXF36_11785 [cheW]/FXF36_13410 [cheW] -> FXF36_11390 [cheY]/FXF36_11725 [cheY]/FXF36_15025 [cheY]; cheB; FXF36_12860 [cheV] (phosphorylation)
cheB -| FXF36_06910 [mcp] group (demethylation)
FXF36_12675 [cheR] -> FXF36_06910 [mcp] group (methylation)
FXF36_14730 [nisR] => FXF36_14730 [nisR]
FXF36_13080 [yesM]/FXF36_07900 [yesM]/FXF36_07180 [yesM] -> FXF36_06635 [yesN] group (FXF36_06635 [yesN], FXF36_07905 [yesN], FXF36_06985 [yesN], FXF36_09900 [yesN], FXF36_07175 [yesN], FXF36_13085 [yesN]) (phosphorylation)
flgM -| FXF36_11805 [fliA]

Genes
FXF36_14805: PDZ domain-containing protein [K04771; EC 3.4.21.107]
FXF36_06205: hypothetical protein [K02406]
FXF36_10135: hypothetical protein [K02406]
FXF36_03535: flagellar hook protein [K02406]
FXF36_03935: flagellin [K02406]
FXF36_01530: flagellar hook protein [K02406]
FXF36_15540: flagellar hook protein [K02406]
FXF36_11805: FliA/WhiG family RNA polymerase sigma factor [K02405]
FXF36_11700: motility protein A [K02556]
FXF36_11400: response regulator transcription factor [K07775]
FXF36_12875: response regulator transcription factor [K07775]
dnaA (FXF36_00315): chromosomal replication initiator protein DnaA [K02313]
dnaA (FXF36_04515): chromosomal replication initiator protein DnaA [K02313]
FXF36_12870: two-component sensor histidine kinase [K18345; EC 2.7.13.3]
FXF36_14730: response regulator transcription factor [K20488]
FXF36_01425: NAD-dependent malic enzyme [K00027; EC 1.1.1.38]
csrA (FXF36_03560): carbon storage regulator CsrA [K03563]
FXF36_03915: CpaF family protein [K02283; EC 7.4.2.8]
FXF36_03910: hypothetical protein [K12510]
FXF36_03905: type II secretion system F family protein [K12511]
FXF36_10970: glutamine synthetase [K01915; EC 6.3.1.2]
FXF36_10985: glutamine synthetase type III [K01915; EC 6.3.1.2]
FXF36_07620: glutamine synthetase type III [K01915; EC 6.3.1.2]
FXF36_02140: acetyl-CoA C-acetyltransferase [K00626; EC 2.3.1.9]
FXF36_12675: protein-glutamate O-methyltransferase CheR [K00575; EC 2.1.1.80]
FXF36_06910: methyl-accepting chemotaxis protein [K03406]
FXF36_07105: methyl-accepting chemotaxis protein [K03406]
FXF36_04160: HAMP domain-containing protein [K03406]
FXF36_08230: methyl-accepting chemotaxis protein [K03406]
FXF36_08245: methyl-accepting chemotaxis protein [K03406]
FXF36_08315: hypothetical protein [K03406]
FXF36_04250: methyl-accepting chemotaxis protein [K03406]
FXF36_04260: hypothetical protein [K03406]
FXF36_04275: HAMP domain-containing protein [K03406]
FXF36_08895: chemotaxis protein [K03406]
FXF36_08930: methyl-accepting chemotaxis protein [K03406]
FXF36_04750: methyl-accepting chemotaxis protein [K03406]
FXF36_09175: hypothetical protein [K03406]
FXF36_05230: HAMP domain-containing protein [K03406]
FXF36_13170: methyl-accepting chemotaxis protein [K03406]
FXF36_13415: HAMP domain-containing protein [K03406]
FXF36_01905: methyl-accepting chemotaxis protein [K03406]
FXF36_10010: methyl-accepting chemotaxis protein [K03406]
FXF36_13985: HAMP domain-containing protein [K03406]
FXF36_14030: HAMP domain-containing protein [K03406]
FXF36_06795: hypothetical protein [K03406]
FXF36_11785: chemotaxis protein CheW [K03408]
FXF36_13410: purine-binding chemotaxis protein CheW [K03408]
FXF36_11780: chemotaxis protein CheA [K03407; EC 2.7.13.3]
FXF36_11390: response regulator [K03413]
FXF36_11725: response regulator [K03413]
FXF36_15025: response regulator [K03413]
cheB (FXF36_11775): chemotaxis-specific protein-glutamate methyltransferase CheB [K03412; EC 3.1.1.61, 3.5.1.44]
FXF36_12860: chemotaxis protein CheV [K03415]
FXF36_13915: TRAP transporter large permease [K11690]
FXF36_13080: sensor histidine kinase [K07718; EC 2.7.13.3]
FXF36_07900: sensor histidine kinase [K07718; EC 2.7.13.3]
FXF36_07180: sensor histidine kinase [K07718; EC 2.7.13.3]
FXF36_06635: response regulator [K07720]
FXF36_07905: response regulator [K07720]
FXF36_06985: response regulator [K07720]
FXF36_09900: response regulator [K07720]
FXF36_07175: response regulator [K07720]
FXF36_13085: response regulator [K07720]
FXF36_09070: UDP-N-acetylglucosamine 2-epimerase (non-hydrolyzing) [K01791; EC 5.1.3.14]
FXF36_06140: glycoside hydrolase [K01179; EC 3.2.1.4]
FXF36_09750: glycoside hydrolase family 5 protein [K01179; EC 3.2.1.4]
FXF36_01875: glycosyl hydrolase family 9 [K01179; EC 3.2.1.4]
FXF36_01895: cellulase family glycosylhydrolase [K01179; EC 3.2.1.4]
FXF36_01900: endoglucanase [K01179; EC 3.2.1.4]
flgM (FXF36_03595): flagellar biosynthesis anti-sigma factor FlgM [K02398]

Name of this pathway: Two-component system - Pseudobutyrivibrio xylanivorans
KEGG pathway pxv02020
Class: Environmental Information Processing > Signal transduction
